Phospholipid metabolism in Buttiauxella warmboldiae

Class: Lipid metabolism. Proteins placed by automatic annotation (unreviewed entries).

Member: acyl phosphate:glycerol-3-phosphate acyltransferase (EC 2.3.1.275). Genes: plsY (EHN07_01395, A0A3N5DR53)
  an acyl phosphate + sn-glycerol 3-phosphate = a 1-acyl-sn-glycero-3-phosphate + phosphate [RHEA:34075]
Member: phosphate acyltransferase (EC 2.3.1.274). Genes: plsX (EHN07_15795, A0A3N5D997)
  a fatty acyl-[ACP] + phosphate = an acyl phosphate + holo-[ACP] [RHEA:42292]
